Organism: Digitaria exilis
Source: MapMan bin assignment (PLAZA 5.0)

Genes assigned to this bin (2):
- Dexi2B01G0012900
- Dexi2A01G0013800

MapMan bin: Cell cycle organisation > mitosis and meiosis > meiotic recombination > DNA strand exchange > HOP2-MND1 presynaptic filament stabilization complex > component MND1
Identifier: 13.3.5.4.5.1
Parent bin: Cell cycle organisation > mitosis and meiosis > meiotic recombination > DNA strand exchange > HOP2-MND1 presynaptic filament stabilization complex
